MapMan bin: Solute transport > carrier-mediated transport > IT superfamily > putative silicon efflux transporter (LSI2)
Species: Solanum lycopersicum
Database: MapMan bin assignment (MapMan store resource 539)
Identifier: 24.2.7.2
Parent bin: Solute transport > carrier-mediated transport > IT superfamily

Genes assigned to this bin (2):
- LOC101263323 (silicon efflux transporter LSI2-like)
- LOC101259123 (silicon efflux transporter LSI2-like)
